Organism: Aspergillus heteromorphus CBS 117.55. Proteins placed by automatic annotation (unreviewed entries).

Sub-pathway: L-glutamate from L-proline
Step 2 of 2: L-glutamate gamma-semialdehyde dehydrogenase (EC 1.2.1.88). Genes: BO70DRAFT_365695 (A0A317V8R9)
  L-glutamate 5-semialdehyde + NAD(+) + H2O = L-glutamate + NADH + 2 H(+) [RHEA:30235]

Pathway: L-proline degradation into L-glutamate (amino-acid degradation) in Aspergillus heteromorphus CBS 117.55.
